Organism: Trifolium pratense
Source: MapMan bin assignment (PLAZA 5.0)

Genes assigned to this bin (2):
- TPR.G19768
- TPR.G1663

MapMan bin: Protein modification > cysteine disulfide formation > endoplasmic reticulum > protein disulfide isomerase (PDI-S)
Identifier: 18.12.1.6
Parent bin: Protein modification > cysteine disulfide formation > endoplasmic reticulum
